Tetrahydrofolate biosynthesis in Pterulicium gracile

Class: Cofactor biosynthesis. Proteins placed by automatic annotation (unreviewed entries).

Sub-pathway: 4-aminobenzoate from chorismate
Step 1 of 2: aminodeoxychorismate synthase (EC 2.6.1.85). Genes: BDV98DRAFT_591514 (A0A5C3QQN1)
  chorismate + L-glutamine = 4-amino-4-deoxychorismate + L-glutamate [RHEA:11672]

Sub-pathway: 7,8-dihydrofolate from 2-amino-4-hydroxy-6-hydroxymethyl-7,8-dihydropteridine diphosphate and 4-aminobenzoate
Step 1 of 2: dihydropteroate synthase (EC 2.5.1.15); 2-amino-4-hydroxy-6-hydroxymethyldihydropteridine diphosphokinase (EC 2.7.6.3). Genes: BDV98DRAFT_352993 (A0A5C3QRB8)
  (7,8-dihydropterin-6-yl)methyl diphosphate + 4-aminobenzoate = 7,8-dihydropteroate + diphosphate [RHEA:19949]
  6-hydroxymethyl-7,8-dihydropterin + ATP = (7,8-dihydropterin-6-yl)methyl diphosphate + AMP + H(+) [RHEA:11412]

Not placed at a step:
Other members. Genes: BDV98DRAFT_658594 (A0A5C3Q6S1)
